Lipopolysaccharide biosynthesis in Fluviicola taffensis DSM 16823

Class: Bacterial outer membrane biogenesis. Proteins placed by automatic annotation (unreviewed entries).

Member: 3-deoxy-manno-octulosonate cytidylyltransferase (EC 2.7.7.38). Genes: kdsB (Fluta_1720, F2IHE7)
  3-deoxy-alpha-D-manno-oct-2-ulosonate + CTP = CMP-3-deoxy-beta-D-manno-octulosonate + diphosphate [RHEA:23448]
